A KEGG organism pathway
Organism: Pleionea litopenaei (Prokaryotes > Bacteria > other Gammaproteobacteria > Pleionea)
The steps and any description are KEGG's general ones. This genome's genes are matched to them by orthology.

[Interactions and regulation (reference wiring, genes placed by orthology)]
  Q9312_01795 [cheA]/Q9312_01920 [cheA] activates cheY group (cheY, Q9312_01790 [cheY], Q9312_02315 [cheY], Q9312_04705 [cheY], Q9312_07285 [cheY], Q9312_13510 [cheY]), Q9312_01825 [cheB]/Q9312_01925 [cheB] and Q9312_01635 [cheV] by phosphorylation.
  Q9312_01825 [cheB]/Q9312_01925 [cheB] activates and inhibits Q9312_01810 [mcp] group (Q9312_01810 [mcp], Q9312_05825 [mcp], Q9312_07295 [mcp], Q9312_07705 [mcp], Q9312_09550 [mcp], Q9312_10485 [mcp], Q9312_10505 [mcp], Q9312_10785 [mcp], Q9312_12075 [mcp], Q9312_12110 [mcp]) and Q9312_08635 [aer] by demethylation.
  Q9312_08635 [aer] activates the complex of Q9312_01800 [cheW] group (Q9312_01800 [cheW], Q9312_01805 [cheW], Q9312_01945 [cheW], Q9312_01950 [cheW], Q9312_16850 [cheW]) + Q9312_01795 [cheA]/Q9312_01920 [cheA].
  Q9312_01810 [mcp] group activates the complex of Q9312_01800 [cheW] group + Q9312_01795 [cheA]/Q9312_01920 [cheA].
  cheY group acts indirectly on the complex of fliN + fliM + fliG.
  The complex of fliN + fliM + fliG acts indirectly on the complex of motA group (motA, pomA, Q9312_01930 [motA], Q9312_11120 [motA]) + motD group (motD, motB, Q9312_11125 [motB], Q9312_15785 [motB]).
  cheD activates Q9312_01810 [mcp] group and Q9312_08635 [aer].
  Q9312_01640 [cheR]/Q9312_01815 [cheR] activates and inhibits Q9312_01810 [mcp] group and Q9312_08635 [aer] by methylation.
  Q9312_01915 [cheZ] inhibits cheY group by dephosphorylation.
  fliN inhibits cheY group by dephosphorylation.
  Dipeptide activates Q9312_06525 [dppA].

[Genes]
  Q9312_01810: methyl-accepting chemotaxis protein [K03406]
  Q9312_05825: methyl-accepting chemotaxis protein [K03406]
  Q9312_07295: methyl-accepting chemotaxis protein [K03406]
  Q9312_07705: methyl-accepting chemotaxis protein [K03406]
  Q9312_09550: methyl-accepting chemotaxis protein [K03406]
  Q9312_10485: methyl-accepting chemotaxis protein [K03406]
  Q9312_10505: methyl-accepting chemotaxis protein [K03406]
  Q9312_10785: methyl-accepting chemotaxis protein [K03406]
  Q9312_12075: methyl-accepting chemotaxis protein [K03406]
  Q9312_12110: methyl-accepting chemotaxis protein [K03406]
  Q9312_08635: PAS domain-containing methyl-accepting chemotaxis protein [K03776]
  Q9312_06525: ABC transporter substrate-binding protein [K12368]
  Q9312_01795: chemotaxis protein CheA [K03407; EC 2.7.13.3]
  Q9312_01920: chemotaxis protein CheA [K03407; EC 2.7.13.3]
  Q9312_01800: chemotaxis protein CheW [K03408]
  Q9312_01805: chemotaxis protein CheW [K03408]
  Q9312_01945: chemotaxis protein CheW [K03408]
  Q9312_01950: chemotaxis protein CheW [K03408]
  Q9312_16850: chemotaxis protein CheW [K03408]
  Q9312_01790: response regulator [K03413]
  cheY (Q9312_01910): chemotaxis response regulator CheY [K03413]
  Q9312_02315: response regulator [K03413]
  Q9312_04705: chemotaxis response regulator CheY [K03413]
  Q9312_07285: response regulator [K03413]
  Q9312_13510: response regulator [K03413]
  Q9312_01915: protein phosphatase CheZ [K03414]
  Q9312_01825: chemotaxis response regulator protein-glutamate methylesterase [K03412; EC 3.1.1.61, 3.5.1.44]
  Q9312_01925: chemotaxis response regulator protein-glutamate methylesterase [K03412; EC 3.1.1.61, 3.5.1.44]
  Q9312_01635: chemotaxis protein CheV [K03415]
  cheD (Q9312_01820): chemoreceptor glutamine deamidase CheD [K03411; EC 3.5.1.44]
  Q9312_01640: protein-glutamate O-methyltransferase CheR [K00575; EC 2.1.1.80]
  Q9312_01815: protein-glutamate O-methyltransferase CheR [K00575; EC 2.1.1.80]
  fliG (Q9312_01765): flagellar motor switch protein FliG [K02410]
  fliM (Q9312_01855): flagellar motor switch protein FliM [K02416]
  fliN (Q9312_01860): flagellar motor switch protein FliN [K02417]
  Q9312_01930: flagellar motor protein [K02556]
  motA (Q9312_08815): flagellar motor stator protein MotA [K02556]
  Q9312_11120: MotA/TolQ/ExbB proton channel family protein [K02556]
  pomA (Q9312_15780): flagellar motor protein PomA [K02556]
  motD (Q9312_01935): flagellar motor protein MotD [K02557]
  motB (Q9312_08810): flagellar motor protein MotB [K02557]
  Q9312_11125: OmpA family protein [K02557]
  Q9312_15785: flagellar motor protein MotB [K02557]

The pathway described above: Bacterial chemotaxis - Pleionea litopenaei
KEGG pathway plei02030
Class: Cellular Processes > Cell motility

Chemotaxis is the process by which cells sense chemical gradients in their environment and then move towards more favorable conditions. In chemotaxis, events at the receptors control autophosphorylation of the CheA histidine kinase, and the phosphohistidine is the substrate for the response regulator CheY, which catalyzes the transfer of the phosphoryl group to a conserved aspartate. The resulting CheY-P can interact with the switch mechanism in the motor. This interaction causes a change in behavior, such as in direction or speed of rotation of flagella.
